Cysteine and methionine metabolism - Methyloceanibacter caenitepidi
KEGG pathway mcg00270
Organism: Methyloceanibacter caenitepidi (Prokaryotes > Bacteria > Alphaproteobacteria > Methyloceanibacter)
The steps and any description are KEGG's general ones. This genome's genes are matched to them by orthology.
Only part of this genome's gene assignments is listed here.
Class: Metabolism > Amino acid metabolism

[Cysteine biosynthesis, serine => cysteine (module M00021, complete in this genome)]
(1) L-Serine <=> O-Acetyl-L-serine. L-Serine + Acetyl-CoA <=> O-Acetyl-L-serine + CoA (R00586, EC 2.3.1.30). Catalysed by serine O-acetyltransferase: GL4_2387.
(2) O-Acetyl-L-serine + Hydrogen sulfide => L-Cysteine. O-Acetyl-L-serine + Hydrogen sulfide <=> L-Cysteine + Acetate (R00897, EC 2.5.1.47). Catalysed by cysteine synthase: GL4_2057.

[Methionine biosynthesis, aspartate => homoserine => methionine (module M00017, partly present)]
(1) L-Aspartate => 4-Phospho-L-aspartate. ATP + L-Aspartate <=> ADP + 4-Phospho-L-aspartate (R00480, EC 2.7.2.4). Catalysed by aspartate kinase: GL4_3273.
(2) 4-Phospho-L-aspartate => L-Aspartate 4-semialdehyde. L-Aspartate 4-semialdehyde + Orthophosphate + NADP+ <=> 4-Phospho-L-aspartate + NADPH + H+ (R02291, EC 1.2.1.11). Catalysed by aspartate-semialdehyde dehydrogenase: GL4_0087.
(3) L-Aspartate 4-semialdehyde <=> L-Homoserine. L-Homoserine + NAD+ <=> L-Aspartate 4-semialdehyde + NADH + H+ (R01773, EC 1.1.1.3). Catalysed by homoserine dehydrogenase: GL4_2014. Alternatively: L-Homoserine + NADP+ <=> L-Aspartate 4-semialdehyde + NADPH + H+ (R01775, EC 1.1.1.3). Catalysed by homoserine dehydrogenase: GL4_2014.
(4) L-Homoserine <=> O-Succinyl-L-homoserine. Succinyl-CoA + L-Homoserine <=> CoA + O-Succinyl-L-homoserine (R01777, EC 2.3.1.46). Catalysed by homoserine O-acetyltransferase/O-succinyltransferase: GL4_0792.
(5) O-Succinyl-L-homoserine => L-Cystathionine. O-Succinyl-L-homoserine + L-Cysteine <=> L-Cystathionine + Succinate (R03260, EC 2.5.1.48). Catalysed by cystathionine gamma-synthase: GL4_1139.
(6) From the product of step 3: L-Homoserine => O-Phospho-L-homoserine. Reaction R01771.
(7) O-Phospho-L-homoserine => L-Cystathionine. Reaction R13363.
(8) L-Cystathionine => L-Homocysteine. L-Cystathionine + H2O <=> L-Homocysteine + Ammonia + Pyruvate (R01286, EC 4.4.1.13). Catalysed by cysteine-S-conjugate beta-lyase: GL4_2055.
(9) L-Homocysteine => L-Methionine. Reaction R00946 or R04405.

[Methionine degradation (module M00035, partly present)]
(1) L-Methionine => S-Adenosyl-L-methionine. Orthophosphate + Diphosphate + S-Adenosyl-L-methionine <=> ATP + L-Methionine + H2O (R00177, EC 2.5.1.6). Catalysed by S-adenosylmethionine synthetase: GL4_0710.
(2) S-Adenosyl-L-methionine => S-Adenosyl-L-homocysteine. Reaction R04858.
(3) S-Adenosyl-L-homocysteine => L-Homocysteine. S-Adenosyl-L-homocysteine + H2O <=> Adenosine + L-Homocysteine (R00192, EC 3.13.2.1). Catalysed by adenosylhomocysteinase: GL4_0578.
(4) L-Serine + L-Homocysteine => L-Cystathionine. Reaction R01290.

[Further reactions]
S-Adenosyl-L-methionine => S-Adenosylmethioninamine. S-Adenosyl-L-methionine + H+ <=> S-Adenosylmethioninamine + CO2 (R00178, EC 4.1.1.50). Catalysed by S-adenosylmethionine decarboxylase: GL4_0663.
S-Adenosylmethioninamine => 5'-Methylthioadenosine. S-Adenosylmethioninamine + Putrescine <=> 5'-Methylthioadenosine + Spermidine (R01920, EC 2.5.1.16). Catalysed by spermidine synthase: GL4_0664.
5'-Methylthioadenosine => S-Methyl-5-thio-D-ribose 1-phosphate. 5'-Methylthioadenosine + Orthophosphate <=> Adenine + S-Methyl-5-thio-D-ribose 1-phosphate (R01402, EC 2.4.2.28). Catalysed by 5'-methylthioadenosine phosphorylase: GL4_2716; purine-nucleoside/S-methyl-5'-thioadenosine phosphorylase / adenosine deaminase: GL4_2698.
S-Methyl-5-thio-D-ribose 1-phosphate <=> S-Methyl-5-thio-D-ribulose 1-phosphate (R04420, EC 5.3.1.23). Catalysed by methylthioribose-1-phosphate isomerase: GL4_2714.
Methanethiol => L-Methionine. O-Acetyl-L-homoserine + Methanethiol <=> L-Methionine + Acetate (R00651, EC 2.5.1.49). Catalysed by O-acetylhomoserine (thiol)-lyase: GL4_2003.
L-Homoserine => O-Acetyl-L-homoserine. Acetyl-CoA + L-Homoserine <=> CoA + O-Acetyl-L-homoserine (R01776, EC 2.3.1.31). Catalysed by homoserine O-acetyltransferase/O-succinyltransferase: GL4_0792.
O-Acetyl-L-homoserine => L-Homocysteine. O-Acetyl-L-homoserine + Hydrogen sulfide <=> L-Homocysteine + Acetate (R01287, EC 2.5.1.49). Catalysed by O-acetylhomoserine (thiol)-lyase: GL4_2003.
O-Acetyl-L-homoserine => L-Homocysteine. O-Acetyl-L-homoserine + Thiosulfate + Thioredoxin + H+ <=> L-Homocysteine + Sulfite + Thioredoxin disulfide + Acetate (R02026). Catalysed by cystathionine gamma-synthase: GL4_1139; O-acetylhomoserine (thiol)-lyase: GL4_2003.
O-Acetyl-L-homoserine => L-Cystathionine. O-Acetyl-L-homoserine + L-Cysteine <=> L-Cystathionine + Acetate (R03217, EC 2.5.1.48). Catalysed by cystathionine gamma-synthase: GL4_1139.
O-Succinyl-L-homoserine => 2-Oxobutanoate. O-Succinyl-L-homoserine + H2O <=> 2-Oxobutanoate + Succinate + Ammonia (R00999, EC 2.5.1.48). Catalysed by cystathionine gamma-synthase: GL4_1139.
2-Oxobutanoate <=> (S)-2-Aminobutanoate. (S)-2-Aminobutanoate + 2-Oxoglutarate <=> 2-Oxobutanoate + L-Glutamate (R10991, EC 2.6.1.42). Catalysed by branched-chain amino acid aminotransferase: GL4_2687.
(S)-2-Aminobutanoate => gamma-L-Glutamyl-L-2-aminobutyrate. ATP + L-Glutamate + (S)-2-Aminobutanoate <=> ADP + Orthophosphate + gamma-L-Glutamyl-L-2-aminobutyrate (R10993, EC 6.3.2.2). Catalysed by glutamate---cysteine ligase: GL4_0981.
O-Succinyl-L-homoserine => L-Homocysteine. O-Succinyl-L-homoserine + Hydrogen sulfide <=> L-Homocysteine + Succinate (R01288, EC 2.5.1.48, 2.5.1.-). Catalysed by cystathionine gamma-synthase: GL4_1139; O-succinylhomoserine sulfhydrylase: GL4_0840.
L-Cysteine <=> Pyruvate. L-Cysteine + H2O <=> Hydrogen sulfide + Pyruvate + Ammonia (R00782, EC 4.4.1.13). Catalysed by cysteine-S-conjugate beta-lyase: GL4_2055.
3-Sulfino-L-alanine => 3-Sulfinylpyruvate. 3-Sulfino-L-alanine + 2-Oxoglutarate <=> 3-Sulfinylpyruvate + L-Glutamate (R02619, EC 2.6.1.1). Catalysed by aspartate aminotransferase: GL4_2621.
Mercaptopyruvate => Pyruvate. Mercaptopyruvate + Thioredoxin <=> Hydrogen sulfide + Pyruvate + Thioredoxin disulfide (R03105, EC 2.8.1.2). Catalysed by thiosulfate/3-mercaptopyruvate sulfurtransferase: GL4_2056.
L-Cysteine <=> Mercaptopyruvate. L-Cysteine + 2-Oxoglutarate <=> Mercaptopyruvate + Glutamate (R00896, EC 2.6.1.1). Catalysed by aspartate aminotransferase: GL4_2621.
L-Cysteate <=> 3-Sulfopyruvate. L-Cysteate + 2-Oxoglutarate <=> 3-Sulfopyruvate + L-Glutamate (R02433, EC 2.6.1.1). Catalysed by aspartate aminotransferase: GL4_2621.
L-Cystine => Thiocysteine. L-Cystine + H2O <=> Pyruvate + Ammonia + Thiocysteine (R02408, EC 4.4.1.13). Catalysed by cysteine-S-conjugate beta-lyase: GL4_2055.
O-Phospho-L-serine <=> 3-Phosphonooxypyruvate. O-Phospho-L-serine + 2-Oxoglutarate <=> 3-Phosphonooxypyruvate + L-Glutamate (R04173, EC 2.6.1.52). Catalysed by phosphoserine aminotransferase: GL4_2993.
3-Phosphonooxypyruvate <=> 3-Phospho-D-glycerate. 3-Phospho-D-glycerate + NAD+ <=> 3-Phosphonooxypyruvate + NADH + H+ (R01513, EC 1.1.1.95). Catalysed by D-3-phosphoglycerate dehydrogenase / 2-oxoglutarate reductase: GL4_1320.
O-Phospho-L-serine => L-Cysteine. O-Phospho-L-serine + Hydrogen sulfide <=> L-Cysteine + Orthophosphate (R07274, EC 2.5.1.47). Catalysed by cysteine synthase: GL4_2057.
(2R)-3-Sulfolactate <=> 3-Sulfopyruvate. (2R)-3-Sulfolactate + NAD+ <=> 3-Sulfopyruvate + NADH + H+ (R07136, EC 1.1.1.37). Catalysed by malate dehydrogenase: GL4_0105.

[Modules complete in this genome]
Cysteine biosynthesis, serine => cysteine (M00021)
